Pathway: Phosphonate and phosphinate metabolism - Natronoglycomyces albus
KEGG pathway nav00440
Organism: Natronoglycomyces albus (Prokaryotes > Bacteria > Actinomycetota > Natronoglycomyces)
Derived from the reference map by orthology, which does not show that the pathway is active here.
Class: Metabolism > Metabolism of other amino acids

Natural products containing carbon-phosphorous bonds, so-called C-P compounds, are derivatives of phosphonate and phosphinate with substitution of alkyl group for hydrogen of phosphorus-hydrogen bonds. C-P compounds have been found in many organisms, but only protists and bacteria, mostly Actinobacteria, have biosynthetic capacity. A common reaction in the biosynthetic pathway is C-P bond forming reaction from phosphoenolpyruvate (PEP) to phosphonopyruvate (PnPy) catalyzed by PEP phosphomutase. 2-Aminoethylphosphonate (AEP) is the most abundant C-P compound in the natural world. AEP derivatives include phosphonoprotein, phosphonoglycan, and phosphonolipid. Other known C-P compounds are bioactive substances used in medicine (antibiotics) and agriculture (herbicide) such as fosfomycin, FR-33289, rhizocticin, and bialaphos.

Reactions:
* Phosphoenolpyruvate <=> 3-Phosphonopyruvate (R00661, EC 5.4.2.9). Catalysed by phosphoenolpyruvate phosphomutase / 2-hydroxyethylphosphonate cytidylyltransferase: aepX (JQS30_13655).
* 3-Phosphonopyruvate => Phosphonoacetaldehyde. 3-Phosphonopyruvate <=> Phosphonoacetaldehyde + CO2 (R04053, EC 4.1.1.82). Catalysed by phosphonopyruvate decarboxylase: aepY (JQS30_13660).
